One subsystem of EMBL GEMs Thermodesulfovibrio aggregans TGE P1, a genome-scale metabolic model of Thermodesulfovibrio aggregans TGE P1: 3 reactions and 3 genes.
The model file names no subsystems; reactions are grouped by the subsystem or pathway that their identifiers have in BiGG, VMH, KEGG or MetaCyc, so a group may be only a fragment of its pathway.

reaction | equation | compartment | EC | gene rule | PMID
Adenylate kinase (Inorganic triphosphate) | AMP + Inorganic triphosphate <-> ADP + Diphosphate | cytosol | 2.7.4.3 | WP_059175789.1 | -
CTP synthase  NH3 | ATP + Ammonium + UTP -> ADP + CTP + 2 H+ + Phosphate | cytosol | 6.3.4.2 | WP_059175766.1 | -
5-Methylcytosine aminohydrolase | H+ + H2O + 5-Methylcytosine <-> Ammonium + Thymine | cytosol | 3.5.4.1 | WP_082673558.1 | -

Genes: WP_059175789.1, WP_059175766.1, WP_082673558.1

Subsystem: Nucleotide Metabolism